One subsystem of EMBL GEMs Spirosoma luteum DSM 19990, a genome-scale metabolic model of Spirosoma luteum DSM 19990: 4 reactions and 5 genes.
The model file names no subsystems; reactions are grouped by the subsystem or pathway that their identifiers have in BiGG, VMH, KEGG or MetaCyc, so a group may be only a fragment of its pathway.

1. Beta-glucosidase, EC 3.2.1.74
   H2O + Cellobiose => 2 D-Glucose  (cytosol)
   Genes: WP_018619985.1

2. Alpha glucosidase, EC 3.2.1.20
   H2O + Maltose => 2 D-Glucose  (cytosol)
   Genes: WP_018620433.1 or WP_018622561.1

3. Maltose phosphorylase, EC 2.4.1.8
   Maltose + Phosphate => D-Glucose + Beta D Glucose 1 phosphate  (cytosol)
   Genes: WP_018619629.1

4. Alpha,alpha-trehalase, EC 3.2.1.28
   H2O + Trehalose => 2 D-Glucose  (extracellular space)
   Genes: WP_018621828.1

Subsystem: Starch and sucrose metabolism